L-proline biosynthesis in Streptomyces atratus

Class: Amino-acid biosynthesis. Proteins placed by automatic annotation (unreviewed entries).

Sub-pathway: L-glutamate 5-semialdehyde from L-glutamate
Step 1 of 2: glutamate 5-kinase (EC 2.7.2.11). Genes: proB (SAMN02787144_1001766, A0A1K1UWQ1)
  L-glutamate + ATP = L-glutamyl 5-phosphate + ADP [RHEA:14877]
Step 2 of 2: glutamate-5-semialdehyde dehydrogenase (EC 1.2.1.41). Genes: proA (SAMN02787144_1001764, A0A1K1UUQ1)
  L-glutamate 5-semialdehyde + phosphate + NADP(+) = L-glutamyl 5-phosphate + NADPH + H(+) [RHEA:19541]

Sub-pathway: L-proline from L-glutamate 5-semialdehyde
Step 1 of 1: pyrroline-5-carboxylate reductase (EC 1.5.1.2). Genes: proC (SAMN02787144_10143, A0A1K2DEQ2)
  L-proline + NADP(+) = (S)-1-pyrroline-5-carboxylate + NADPH + 2 H(+) [RHEA:14109]
  L-proline + NAD(+) = (S)-1-pyrroline-5-carboxylate + NADH + 2 H(+) [RHEA:14105]

Not placed at a step:
Other members. Genes: SAMN02787144_1011131 (A0A1K2CQ78)
